Protein translocation > chloroplast > thylakoid membrane SRP insertion system > SRP43-SRP54 transit complex > component cpSRP54
Digitaria exilis, MapMan bin assignment (PLAZA 5.0)

Identifier: 23.1.7.3.2
Parent bin: Protein translocation > chloroplast > thylakoid membrane SRP insertion system > SRP43-SRP54 transit complex

Genes assigned to this bin (5):
Dexi3A01G0003300, Dexi3A01G0003310, Dexi3B01G0003340, Dexi3B01G0003360, DexiUA01G0001470
